One subsystem of EMBL GEMs Weissella halotolerans DSM 20190, a genome-scale metabolic model of Weissella halotolerans DSM 20190: 52 reactions and 38 genes.
The model file names no subsystems; reactions are grouped by the subsystem or pathway that their identifiers have in BiGG, VMH, KEGG or MetaCyc, so a group may be only a fragment of its pathway.

- 2-Demethylmenaquinol 8 + S-Adenosyl-L-methionine -> S-Adenosyl-L-homocysteine + H+ + Menaquinol 8 in the cytosol. S-adenosylmethione:2-demthylmenaquinole methyltransferase (menaquinone 8) (EC 2.1.1.163), no gene assigned.
- 5-amino-1-(5-phospho-D-ribosyl)imidazole + H2O -> 4-Amino-2-methyl-5-phosphomethylpyrimidine + 2 Formate + 4 H+ in the cytosol. 4-amino-2-methyl-5-phosphomethylpyrimidine synthetase, no gene assigned.
- 4-Amino-2-methyl-5-phosphomethylpyrimidine + ATP -> 2-Methyl-4-amino-5-hydroxymethylpyrimidine diphosphate + ADP in the cytosol. Phosphomethylpyrimidine kinase (EC 2.7.4.7), encoded by WP_022791120.1 or WP_022792046.1.
- 2-Methyl-4-amino-5-hydroxymethylpyrimidine diphosphate + 4-Methyl-5-(2-phosphoethyl)-thiazole + H+ -> Diphosphate + Thiamin monophosphate in the cytosol. Thiamine-phosphate diphosphorylase (EC 2.5.1.3), encoded by WP_022792045.1 or WP_022792046.1.
- ATP + Thiamin monophosphate -> ADP + Thiamine diphosphate in the cytosol. Thiamine-phosphate kinase (EC 2.7.4.16), no gene assigned.
- 2-Oxoglutarate + H+ + Thiamine diphosphate -> CO2 + Succinate semialdehyde-thiamin diphosphate anion in the cytosol. 2-oxoglutarate decarboxylase (EC 4.1.1.71), no gene assigned.
- Isochorismate + Succinate semialdehyde-thiamin diphosphate anion -> 2-Succinyl-6-hydroxy-2,4-cyclohexadiene-1-carboxylate + Pyruvate + Thiamine diphosphate in the cytosol. 2-succinyl-6-hydroxy-2,4-cyclohexadiene 1-carboxylate synthase, encoded by WP_022791365.1.
- 2-Succinyl-6-hydroxy-2,4-cyclohexadiene-1-carboxylate -> H2O + O-Succinylbenzoate in the cytosol. O-succinylbenzoate-CoA synthase (EC 4.2.1.113), encoded by WP_027694517.1.
- ATP + CoA + O-Succinylbenzoate -> AMP + Diphosphate + O-Succinylbenzoyl-CoA in the cytosol. O-succinylbenzoate-CoA ligase (EC 6.2.1.26), encoded by WP_022791642.1.
- O-Succinylbenzoyl-CoA -> CoA + 1,4-Dihydroxy-2-naphthoate in the cytosol. Naphthoate synthase (EC 4.1.3.36), encoded by WP_022791643.1.
- 1,4-Dihydroxy-2-naphthoate + All-trans-Octaprenyl diphosphate -> 2-Demethylmenaquinone 8 + CO2 + H+ + Diphosphate in the cytosol. 1,4-dihydroxy-2-naphthoate octaprenyltransferase, encoded by WP_022791665.1.
- 2-Demethylmenaquinone 8 + S-Adenosyl-L-methionine -> S-Adenosyl-L-homocysteine + H+ + Menaquinone 8 in the cytosol. S-adenosylmethione:2-demethylmenaquinone methyltransferase, no gene assigned.
- Glyceraldehyde 3-phosphate + H+ + Pyruvate -> CO2 + 1-deoxy-D-xylulose 5-phosphate in the cytosol. 1-deoxy-D-xylulose 5-phosphate synthase (EC 2.2.1.7), no gene assigned.
- ATP + L-Cysteine + 1-deoxy-D-xylulose 5-phosphate + L-Tyrosine -> 4-Methyl-5-(2-phosphoethyl)-thiazole + L-Alanine + AMP + CO2 + H+ + H2O + Diphosphate + 4-Hydroxy-benzyl alcohol in the cytosol. Thiazole phosphate synthesis, no gene assigned.
- L-Alanine + Pyridoxal 5'-phosphate -> Pyridoxamine 5'-phosphate + Pyruvate in the cytosol. Alanine transaminase, encoded by WP_022791579.1.
- H2O + Pyridoxamine 5'-phosphate -> Phosphate + Pyridoxamine in the cytosol. Hypothetical enyme (EC 3.1.3.74), encoded by WP_022791358.1.
- H2O + O2 + Pyridoxamine 5'-phosphate -> Hydrogen peroxide + Ammonium + Pyridoxal 5'-phosphate in the cytosol. Pyridoxamine 5'-phosphate oxidase (EC 1.4.3.5), no gene assigned.
- D-Alanine + Pyridoxal 5'-phosphate -> Pyridoxamine 5'-phosphate + Pyruvate in the cytosol. D-alanine transaminase, encoded by WP_022791579.1.
- 2 H2O + Thiamine diphosphate -> H+ + 2 Phosphate + Thiamin in the cytosol. Acidphosphatase (EC 3.1.3.2), no gene assigned.
- Oxidized glutathione + H+ + NADPH <-> 2 Reduced glutathione + NADP+ in the cytosol. Glutathione oxidoreductase (EC 1.8.1.7), encoded by WP_022791098.1 or WP_022791477.1.
- GTP + H2O -> 2-Amino-4-hydroxy-6-(erythro-1,2,3-trihydroxypropyl)dihydropteridine triphosphate + Formate + H+ in the cytosol. GTP cyclohydrolase I (EC 3.5.4.16), no gene assigned.
- 2-Amino-4-hydroxy-6-(erythro-1,2,3-trihydroxypropyl)dihydropteridine triphosphate + H2O -> Dihydroneopterin monophosphate + H+ + Diphosphate in the cytosol. Dihydroneopterin triphosphate pyrophosphatase (EC 3.6.1.67), encoded by WP_022791017.1 or WP_022791114.1 or WP_022791866.1 or WP_027694487.1.
- Dihydroneopterin monophosphate + H2O -> Dihydroneopterin + Phosphate in the cytosol. Dihydroneopterin monophosphate dephosphorylase (EC 3.6.1.-), encoded by WP_022791017.1 or WP_027694487.1.
- Dihydroneopterin <-> 6-hydroxymethyl dihydropterin + Glycolaldehyde in the cytosol. Dihydroneopterin aldolase reversible (EC 4.1.2.25), no gene assigned.
- 6-hydroxymethyl dihydropterin + ATP -> 6-hydroxymethyl-dihydropterin pyrophosphate + AMP + H+ in the cytosol. 6-hydroxymethyl-dihydropterin pyrophosphokinase (EC 2.7.6.3), no gene assigned.
- 4-Aminobenzoate + 6-hydroxymethyl-dihydropterin pyrophosphate -> Dihydropteroate + Diphosphate in the cytosol. Dihydropteroate synthase (EC 2.5.1.15), no gene assigned.
- ATP + Dihydropteroate + L-Glutamate -> ADP + 7,8-Dihydrofolate + H+ + Phosphate in the cytosol. Dihydrofolate synthase (EC 6.3.2.17), encoded by WP_022791196.1 or WP_040761480.1.
- 7,8-Dihydrofolate + H+ + NADPH <-> NADP+ + 5,6,7,8-Tetrahydrofolate in the cytosol. Dihydrofolate reductase (EC 1.5.1.3), encoded by WP_022791140.1.
- ATP + GTP -> AMP + Guanosine 3'-diphosphate 5'-triphosphate + H+ in the cytosol. GTP diphosphokinase (EC 2.7.6.5), encoded by WP_022790840.1 or WP_022791137.1.
- Guanosine 3'-diphosphate 5'-triphosphate + H2O -> GTP + Diphosphate in the cytosol. Guanosine 3'-diphosphate 5'-triphosphate 3'-diphosphatase (EC 3.1.7.2), no gene assigned.
- 4-Methyl-5-(2-hydroxyethyl)-thiazole + ATP -> 4-Methyl-5-(2-phosphoethyl)-thiazole + ADP + H+ in the cytosol. Hydroxyethylthiazole kinase (EC 2.7.1.50), encoded by WP_022792047.1.
- 4-Amino-5-hydroxymethyl-2-methylpyrimidine + ATP -> 4-Amino-2-methyl-5-phosphomethylpyrimidine + ADP + H+ in the cytosol. Hydroxymethylpyrimidine kinase (ATP) (EC 2.7.1.49), encoded by WP_022791120.1 or WP_022792046.1.
- Chorismate <-> Isochorismate in the cytosol. Isochorismate synthase (EC 5.4.4.2), encoded by WP_022791366.1.
- Isopentenyl diphosphate <-> Dimethylallyl diphosphate in the cytosol. Isopentenyl-diphosphate D-isomerase (EC 5.3.3.2), encoded by WP_022790918.1.
- Dimethylallyl diphosphate + Isopentenyl diphosphate -> Geranyl diphosphate + Diphosphate in the cytosol. Dimethylallyltranstransferase (EC 2.5.1.1), encoded by WP_022791305.1 or WP_022791538.1.
- Geranyl diphosphate + Isopentenyl diphosphate -> Farnesyl diphosphate + Diphosphate in the cytosol. Geranyltranstransferase (EC 2.5.1.10), encoded by WP_022791305.1 or WP_022791538.1.
- Farnesyl diphosphate + 5 Isopentenyl diphosphate -> All-trans-Octaprenyl diphosphate + 5 Diphosphate in the cytosol. Octaprenyl pyrophosphate synthase (EC 2.5.1.90), encoded by WP_022791538.1.
- H2O + NAD+ -> AMP + 2 H+ + NMN in the cytosol. NAD diphosphatase (EC 3.6.1.9), encoded by WP_022790932.1.
- ATP + H+ + NMN -> NAD+ + Diphosphate in the cytosol. Nicotinamide-nucleotide adenylyltransferase (EC 2.7.7.18), encoded by WP_022791320.1.
- ATP + NAD+ -> ADP + H+ + NADP+ in the cytosol. NAD kinase (EC 2.7.1.23), encoded by WP_022790841.1.
- ATP + Deamino-NAD+ + Ammonium -> AMP + H+ + NAD+ + Diphosphate in the cytosol. NAD synthase (nh3) (EC 6.3.1.5), encoded by WP_022791503.1.
- H2O + Nicotinamide -> Nicotinate + Ammonium in the cytosol. Nicotinamidase (EC 3.5.1.19), encoded by WP_022791645.1.
- ATP + (R)-Pantothenate -> D-4'-Phosphopantothenate + ADP + H+ in the cytosol. Pantothenate kinase (EC 2.7.1.33), encoded by WP_027694496.1 or WP_040761394.1.
- D-4'-Phosphopantothenate + CTP + L-Cysteine -> N-((R)-4-Phosphopantothenoyl)-L-cysteine + CMP + H+ + Diphosphate in the cytosol. Phosphopantothenate-cysteine ligase (EC 6.3.2.5), encoded by WP_022791802.1.
- N-((R)-4-Phosphopantothenoyl)-L-cysteine + H+ -> CO2 + Pantetheine 4'-phosphate in the cytosol. Phosphopantothenoylcysteine decarboxylase (EC 4.1.1.36), encoded by WP_022791802.1.
- ATP + H+ + Pantetheine 4'-phosphate -> Dephospho-CoA + Diphosphate in the cytosol. Pantetheine-phosphate adenylyltransferase (EC 2.7.7.3), encoded by WP_022790887.1.
- ATP + Dephospho-CoA -> ADP + CoA + H+ in the cytosol. Dephospho-CoA kinase (EC 2.7.1.24), encoded by WP_022790905.1.
- ATP + Pyridoxal -> ADP + H+ + Pyridoxal 5'-phosphate in the cytosol. Pyridoxal kinase (EC 2.7.1.35), no gene assigned.
- ATP + Riboflavin -> ADP + FMN + H+ in the cytosol. Riboflavin kinase (EC 2.7.1.26), encoded by WP_022790851.1.
- ATP + FMN + H+ -> FAD + Diphosphate in the cytosol. FMN adenylyltransferase (EC 2.7.7.2), encoded by WP_022790851.1.
- H2O + Pyridoxine 5'-phosphate -> Phosphate + Pyridoxine in the cytosol. Pyridoxine 5-phosphate phosphatase (EC 3.1.3.74), encoded by WP_022791203.1 or WP_022791358.1.
- ATP + Pyridoxine -> ADP + H+ + Pyridoxine 5'-phosphate in the cytosol. Pyridoxine kinase (EC 2.7.1.35), no gene assigned.

Genes: WP_022791579.1, WP_022791140.1, WP_022791196.1, WP_040761480.1, WP_022791665.1, WP_022791305.1, WP_022791538.1, WP_022791017.1, WP_027694487.1, WP_022791114.1, WP_022791866.1, WP_022790905.1, WP_022790851.1, WP_022791098.1, WP_022791477.1, WP_022790840.1, WP_022791137.1, WP_022792047.1, WP_022791120.1, WP_022792046.1, WP_022791358.1, WP_022791366.1, WP_022790918.1, WP_022790932.1, WP_022790841.1, WP_022791503.1, WP_022791320.1, WP_022791645.1, WP_022791643.1, WP_022791203.1, WP_027694496.1, WP_040761394.1, WP_022791802.1, WP_022790887.1, WP_022791365.1, WP_022791642.1, WP_027694517.1, WP_022792045.1

Subsystem: Cofactor and Prosthetic Group Biosynthesis